Regulon: LOC105048982 targets
Species: Elaeis guineensis
Database: PlantRegMap
Product: transcription factor TCP20
Method: promoter scan with the factor's binding motif, no further support

Genes with the motif in their promoter (1315):
LOC105031938, LOC105031961, LOC105031973, LOC105031986, LOC105032024, LOC105032044, LOC105032048, LOC105032057, LOC105032127, LOC105032140, LOC105032166, LOC105032170, LOC105032190, LOC105032228, LOC105032257, LOC105032259, LOC105032389, LOC105032402, LOC105032435, LOC105032437, LOC105032438, LOC105032440, LOC105032456, LOC105032476, LOC105032477,
LOC105032502, LOC105032514, LOC105032557, LOC105032568, LOC105032569, LOC105032583, LOC105032605, LOC105032627, LOC105032679, LOC105032707, LOC105032709, LOC105032806, LOC105032812, LOC105032830, LOC105032857, LOC105032859, LOC105032897, LOC105032905, LOC105032920, LOC105032922, LOC105032937, LOC105032962, LOC105032983, LOC105033007, LOC105033009,
LOC105033049, LOC105033055, LOC105033056, LOC105033057, LOC105033063, LOC105033099, LOC105033188, LOC105033207, LOC105033225, LOC105033242, LOC105033282, LOC105033294, LOC105033326, LOC105033347, LOC105033348, LOC105033360, LOC105033430, LOC105033451, LOC105033474, LOC105033482, LOC105033488, LOC105033489, LOC105033494, LOC105033552, LOC105033595,
LOC105033623, LOC105033640, LOC105033775, LOC105033846, LOC105033856, LOC105033884, LOC105033912, LOC105033916, LOC105033943, LOC105033954, LOC105033998, LOC105034056, LOC105034068, LOC105034083, LOC105034101, LOC105034116, LOC105034141, LOC105034149, LOC105034167, LOC105034204, LOC105034223, LOC105034225, LOC105034238, LOC105034242, LOC105034267,
LOC105034292, LOC105034311, LOC105034313, LOC105034334, LOC105034336, LOC105034346, LOC105034354, LOC105034375, LOC105034409, LOC105034415, LOC105034429, LOC105034432, LOC105034448, LOC105034478, LOC105034525, LOC105034533, LOC105034558, LOC105034637, LOC105034669, LOC105034680, LOC105034712, LOC105034776, LOC105034797, LOC105034806, LOC105034807,
LOC105034830, LOC105034892, LOC105034896, LOC105034929, LOC105034941, LOC105034946, LOC105034962, LOC105034970, LOC105034993, LOC105035061, LOC105035089, LOC105035120, LOC105035137, LOC105035176, LOC105035195, LOC105035213, LOC105035293, LOC105035304, LOC105035318, LOC105035343, LOC105035460, LOC105035461, LOC105035466, LOC105035500, LOC105035534,
LOC105035572, LOC105035581, LOC105035630, LOC105035641, LOC105035685, LOC105035746, LOC105035757, LOC105035769, LOC105035773, LOC105035781, LOC105035977, LOC105035988, LOC105035990, LOC105035991, LOC105036016, LOC105036063, LOC105036083, LOC105036102, LOC105036116, LOC105036122, LOC105036182, LOC105036183, LOC105036191, LOC105036311, LOC105036400,
LOC105036431, LOC105036466, LOC105036473, LOC105036518, LOC105036602, LOC105036650, LOC105036673, LOC105036733, LOC105036736, LOC105036753, LOC105036866, LOC105036995, LOC105037036, LOC105037100, LOC105037137, LOC105037218, LOC105037263, LOC105037272, LOC105037313, LOC105037335, LOC105037343, LOC105037364, LOC105037380, LOC105037448, LOC105037566,
LOC105037567, LOC105037628, LOC105037641, LOC105037710, LOC105037837, LOC105037847, LOC105037879, LOC105037923, LOC105037928, LOC105037930, LOC105037967, LOC105038003, LOC105038005, LOC105038013, LOC105038027, LOC105038031, LOC105038052, LOC105038053, LOC105038056, LOC105038092, LOC105038102, LOC105038109, LOC105038145, LOC105038181, LOC105038196,
LOC105038198, LOC105038222, LOC105038268, LOC105038271, LOC105038316, LOC105038330, LOC105038346, LOC105038372, LOC105038376, LOC105038387, LOC105038421, LOC105038422, LOC105038425, LOC105038433, LOC105038438, LOC105038499, LOC105038505, LOC105038507, LOC105038512, LOC105038576, LOC105038624, LOC105038633, LOC105038635, LOC105038664, LOC105038670,
LOC105038769, LOC105038777, LOC105038801, LOC105038807, LOC105038866, LOC105038878, LOC105038920, LOC105038953, LOC105038993, LOC105038994, LOC105039007, LOC105039010, LOC105039024, LOC105039040, LOC105039046, LOC105039069, LOC105039091, LOC105039093, LOC105039154, LOC105039162, LOC105039185, LOC105039187, LOC105039200, LOC105039221, LOC105039245,
LOC105039256, LOC105039282, LOC105039288, LOC105039290, LOC105039300, LOC105039315, LOC105039332, LOC105039334, LOC105039344, LOC105039430, LOC105039445, LOC105039465, LOC105039489, LOC105039502, LOC105039543, LOC105039571, LOC105039600, LOC105039626, LOC105039641, LOC105039657, LOC105039662, LOC105039678, LOC105039680, LOC105039687, LOC105039690,
LOC105039766, LOC105039795, LOC105039837, LOC105039846, LOC105039860, LOC105039898, LOC105039906, LOC105039966, LOC105039994, LOC105040002, LOC105040009, LOC105040012, LOC105040120, LOC105040122, LOC105040143, LOC105040151, LOC105040195, LOC105040206, LOC105040237, LOC105040242, LOC105040251, LOC105040284, LOC105040302, LOC105040387, LOC105040398,
LOC105040442, LOC105040448, LOC105040539, LOC105040555, LOC105040561, LOC105040565, LOC105040575, LOC105040603, LOC105040629, LOC105040649, LOC105040676, LOC105040686, LOC105040699, LOC105040706, LOC105040737, LOC105040775, LOC105040823, LOC105040867, LOC105040909, LOC105040919, LOC105040941, LOC105040962, LOC105040990, LOC105041002, LOC105041016,
LOC105041040, LOC105041051, LOC105041071, LOC105041075, LOC105041078, LOC105041086, LOC105041092, LOC105041115, LOC105041127, LOC105041151, LOC105041246, LOC105041288, LOC105041324, LOC105041335, LOC105041360, LOC105041372, LOC105041414, LOC105041437, LOC105041469, LOC105041491, LOC105041516, LOC105041576, LOC105041598, LOC105041602, LOC105041604,
LOC105041615, LOC105041621, LOC105041643, LOC105041645, LOC105041648, LOC105041653, LOC105041678, LOC105041704, LOC105041705, LOC105041706, LOC105041715, LOC105041759, LOC105041804, LOC105041822, LOC105041828, LOC105041837, LOC105041903, LOC105041912, LOC105041931, LOC105041951, LOC105041983, LOC105042053, LOC105042092, LOC105042097, LOC105042131,
LOC105042137, LOC105042149, LOC105042156, LOC105042161, LOC105042164, LOC105042181, LOC105042189, LOC105042275, LOC105042311, LOC105042417, LOC105042436, LOC105042502, LOC105042521, LOC105042538, LOC105042547, LOC105042568, LOC105042583, LOC105042593, LOC105042613, LOC105042635, LOC105042638, LOC105042655, LOC105042657, LOC105042658, LOC105042663,
LOC105042682, LOC105042703, LOC105042708, LOC105042798, LOC105042824, LOC105042826, LOC105042860, LOC105042864, LOC105042874, LOC105042877, LOC105042889, LOC105042900, LOC105042945, LOC105042961, LOC105042964, LOC105043038, LOC105043054, LOC105043068, LOC105043078, LOC105043079, LOC105043130, LOC105043131, LOC105043158, LOC105043171, LOC105043178,
LOC105043187, LOC105043202, LOC105043226, LOC105043236, LOC105043239, LOC105043267, LOC105043290, LOC105043293, LOC105043310, LOC105043323, LOC105043332, LOC105043339, LOC105043352, LOC105043382, LOC105043415, LOC105043427, LOC105043443, LOC105043466, LOC105043472, LOC105043601, LOC105043622, LOC105043638, LOC105043657, LOC105043678, LOC105043743,
LOC105043791, LOC105043830, LOC105043846, LOC105043848, LOC105043850, LOC105043899, LOC105043913, LOC105043915, LOC105043961, LOC105043963, LOC105044021, LOC105044023, LOC105044027, LOC105044078, LOC105044135, LOC105044177, LOC105044193, LOC105044203, LOC105044208, LOC105044264, LOC105044305, LOC105044328, LOC105044350, LOC105044351, LOC105044356,
LOC105044381, LOC105044400, LOC105044419, LOC105044423, LOC105044449, LOC105044509, LOC105044532, LOC105044583, LOC105044585, LOC105044598, LOC105044614, LOC105044647, LOC105044652, LOC105044676, LOC105044689, LOC105044694, LOC105044773, LOC105044777, LOC105044797, LOC105044807, LOC105044810, LOC105044811, LOC105044841, LOC105044846, LOC105044867,
LOC105044890, LOC105044900, LOC105044902, LOC105044928, LOC105044935, LOC105044939, LOC105044957, LOC105044984, LOC105044985, LOC105044988, LOC105045004, LOC105045032, LOC105045050, LOC105045059, LOC105045181, LOC105045203, LOC105045222, LOC105045224, LOC105045230, LOC105045253, LOC105045288, LOC105045350, LOC105045353, LOC105045420, LOC105045454,
LOC105045474, LOC105045488, LOC105045502, LOC105045507, LOC105045545, LOC105045568, LOC105045696, LOC105045735, LOC105045769, LOC105045811, LOC105045815, LOC105045822, LOC105045831, LOC105045832, LOC105045842, LOC105045845, LOC105045852, LOC105045859, LOC105045868, LOC105045963, LOC105045967, LOC105045988, LOC105046010, LOC105046029, LOC105046048,
LOC105046087, LOC105046147, LOC105046233, LOC105046260, LOC105046287, LOC105046299, LOC105046334, LOC105046337, LOC105046357, LOC105046371, LOC105046439, LOC105046447, LOC105046503, LOC105046532, LOC105046537, LOC105046546, LOC105046551, LOC105046590, LOC105046646, LOC105046653, LOC105046662, LOC105046709, LOC105046735, LOC105046772, LOC105046793,
LOC105046829, LOC105046855, LOC105046857, LOC105046896, LOC105046992, LOC105047076, LOC105047085, LOC105047101, LOC105047165, LOC105047169, LOC105047172, LOC105047190, LOC105047209, LOC105047232, LOC105047245, LOC105047247, LOC105047268, LOC105047284, LOC105047290, LOC105047307, LOC105047317, LOC105047321, LOC105047360, LOC105047364, LOC105047386,
LOC105047424, LOC105047459, LOC105047465, LOC105047476, LOC105047481, LOC105047487, LOC105047494, LOC105047517, LOC105047529, LOC105047534, LOC105047551, LOC105047558, LOC105047583, LOC105047584, LOC105047613, LOC105047639, LOC105047645, LOC105047739, LOC105047748, LOC105047758, LOC105047766, LOC105047782, LOC105047806, LOC105047830, LOC105047852,
LOC105047868, LOC105047880, LOC105047882, LOC105047894, LOC105047906, LOC105047911, LOC105047914, LOC105047930, LOC105047937, LOC105047945, LOC105047961, LOC105048006, LOC105048055, LOC105048084, LOC105048101, LOC105048232, LOC105048244, LOC105048254, LOC105048285, LOC105048316, LOC105048360, LOC105048383, LOC105048385, LOC105048430, LOC105048468,
LOC105048477, LOC105048509, LOC105048526, LOC105048607, LOC105048608, LOC105048615, LOC105048621, LOC105048625, LOC105048647, LOC105048684, LOC105048697, LOC105048699, LOC105048722, LOC105048735, LOC105048756, LOC105048769, LOC105048793, LOC105048825, LOC105048834, LOC105048851, LOC105048873, LOC105048874, LOC105048883, LOC105048902, LOC105048929,
LOC105048949, LOC105048997, LOC105049050, LOC105049053, LOC105049054, LOC105049061, LOC105049073, LOC105049108, LOC105049113, LOC105049126, LOC105049140, LOC105049162, LOC105049175, LOC105049176, LOC105049208, LOC105049222, LOC105049243, LOC105049244, LOC105049250, LOC105049255, LOC105049302, LOC105049312, LOC105049326, LOC105049346, LOC105049365,
LOC105049366, LOC105049373, LOC105049385, LOC105049407, LOC105049415, LOC105049419, LOC105049421, LOC105049444, LOC105049445, LOC105049458, LOC105049478, LOC105049526, LOC105049545, LOC105049571, LOC105049598, LOC105049659, LOC105049673, LOC105049690, LOC105049722, LOC105049741, LOC105049756, LOC105049761, LOC105049821, LOC105049882, LOC105049889,
LOC105049891, LOC105049919, LOC105049933, LOC105050029, LOC105050072, LOC105050080, LOC105050093, LOC105050160, LOC105050189, LOC105050201, LOC105050235, LOC105050242, LOC105050292, LOC105050324, LOC105050330, LOC105050331, LOC105050357, LOC105050362, LOC105050371, LOC105050383, LOC105050384, LOC105050391, LOC105050394, LOC105050395, LOC105050397,
LOC105050418, LOC105050426, LOC105050434, LOC105050440, LOC105050466, LOC105050490, LOC105050494, LOC105050498, LOC105050513, LOC105050516, LOC105050525, LOC105050526, LOC105050529, LOC105050545, LOC105050634, LOC105050641, LOC105050643, LOC105050687, LOC105050697, LOC105050723, LOC105050747, LOC105050748, LOC105050773, LOC105050790, LOC105050806,
LOC105050835, LOC105050881, LOC105050938, LOC105050961, LOC105050965, LOC105051015, LOC105051037, LOC105051062, LOC105051070, LOC105051128, LOC105051155, LOC105051182, LOC105051185, LOC105051200, LOC105051202, LOC105051238, LOC105051279, LOC105051314, LOC105051322, LOC105051324, LOC105051326, LOC105051370, LOC105051380, LOC105051397, LOC105051406,
LOC105051437, LOC105051532, LOC105051541, LOC105051542, LOC105051543, LOC105051583, LOC105051591, LOC105051627, LOC105051661, LOC105051664, LOC105051678, LOC105051689, LOC105051808, LOC105051828, LOC105051845, LOC105051849, LOC105051935, LOC105051940, LOC105051947, LOC105051967, LOC105051969, LOC105051990, LOC105051994, LOC105052049, LOC105052069,
LOC105052128, LOC105052151, LOC105052153, LOC105052202, LOC105052219, LOC105052226, LOC105052282, LOC105052288, LOC105052300, LOC105052318, LOC105052322, LOC105052342, LOC105052388, LOC105052389, LOC105052390, LOC105052394, LOC105052430, LOC105052445, LOC105052483, LOC105052502, LOC105052516, LOC105052533, LOC105052593, LOC105052603, LOC105052656,
LOC105052659, LOC105052685, LOC105052726, LOC105052765, LOC105052815, LOC105052834, LOC105052855, LOC105052920, LOC105052964, LOC105052974, LOC105052991, LOC105052994, LOC105052999, LOC105053014, LOC105053022, LOC105053049, LOC105053068, LOC105053073, LOC105053077, LOC105053162, LOC105053188, LOC105053194, LOC105053200, LOC105053204, LOC105053213,
LOC105053241, LOC105053244, LOC105053288, LOC105053306, LOC105053346, LOC105053385, LOC105053404, LOC105053414, LOC105053433, LOC105053461, LOC105053462, LOC105053516, LOC105053561, LOC105053590, LOC105053603, LOC105053623, LOC105053642, LOC105053674, LOC105053706, LOC105053723, LOC105053752, LOC105053774, LOC105053778, LOC105053827, LOC105053841,
LOC105053855, LOC105053875, LOC105053948, LOC105053957, LOC105053964, LOC105053969, LOC105053975, LOC105053986, LOC105053989, LOC105054029, LOC105054063, LOC105054106, LOC105054109, LOC105054145, LOC105054181, LOC105054231, LOC105054232, LOC105054271, LOC105054313, LOC105054320, LOC105054350, LOC105054470, LOC105054512, LOC105054580, LOC105054583,
LOC105054603, LOC105054604, LOC105054620, LOC105054640, LOC105054670, LOC105054704, LOC105054768, LOC105054774, LOC105054811, LOC105054831, LOC105054839, LOC105054864, LOC105054889, LOC105054893, LOC105054968, LOC105055040, LOC105055051, LOC105055063, LOC105055066, LOC105055071, LOC105055079, LOC105055109, LOC105055144, LOC105055150, LOC105055160,
LOC105055179, LOC105055194, LOC105055227, LOC105055240, LOC105055276, LOC105055289, LOC105055318, LOC105055342, LOC105055352, LOC105055360, LOC105055364, LOC105055369, LOC105055376, LOC105055381, LOC105055383, LOC105055384, LOC105055385, LOC105055423, LOC105055447, LOC105055520, LOC105055521, LOC105055531, LOC105055552, LOC105055553, LOC105055558,
LOC105055565, LOC105055567, LOC105055581, LOC105055590, LOC105055614, LOC105055616, LOC105055636, LOC105055640, LOC105055662, LOC105055674, LOC105055694, LOC105055718, LOC105055726, LOC105055734, LOC105055751, LOC105055773, LOC105055774, LOC105055811, LOC105055832, LOC105055840, LOC105055872, LOC105055882, LOC105055937, LOC105055938, LOC105056026,
LOC105056042, LOC105056051, LOC105056067, LOC105056068, LOC105056081, LOC105056151, LOC105056155, LOC105056158, LOC105056204, LOC105056257, LOC105056272, LOC105056282, LOC105056289, LOC105056304, LOC105056321, LOC105056363, LOC105056392, LOC105056398, LOC105056437, LOC105056446, LOC105056459, LOC105056463, LOC105056493, LOC105056536, LOC105056554,
LOC105056559, LOC105056561, LOC105056603, LOC105056609, LOC105056645, LOC105056676, LOC105056686, LOC105056715, LOC105056716, LOC105056797, LOC105056807, LOC105056815, LOC105056838, LOC105056839, LOC105056861, LOC105056871, LOC105056874, LOC105056883, LOC105056930, LOC105056933, LOC105056964, LOC105056997, LOC105057020, LOC105057033, LOC105057049,
LOC105057060, LOC105057104, LOC105057169, LOC105057202, LOC105057221, LOC105057232, LOC105057245, LOC105057289, LOC105057311, LOC105057317, LOC105057359, LOC105057378, LOC105057382, LOC105057383, LOC105057403, LOC105057425, LOC105057433, LOC105057452, LOC105057472, LOC105057482, LOC105057487, LOC105057554, LOC105057596, LOC105057629, LOC105057636,
LOC105057657, LOC105057678, LOC105057704, LOC105057733, LOC105057750, LOC105057803, LOC105057845, LOC105057848, LOC105057852, LOC105057856, LOC105057862, LOC105057876, LOC105057923, LOC105057926, LOC105057952, LOC105057960, LOC105057980, LOC105057983, LOC105058012, LOC105058018, LOC105058025, LOC105058058, LOC105058065, LOC105058089, LOC105058117,
LOC105058121, LOC105058124, LOC105058139, LOC105058161, LOC105058198, LOC105058226, LOC105058227, LOC105058229, LOC105058236, LOC105058301, LOC105058332, LOC105058341, LOC105058345, LOC105058350, LOC105058355, LOC105058380, LOC105058402, LOC105058408, LOC105058413, LOC105058419, LOC105058448, LOC105058503, LOC105058532, LOC105058555, LOC105058567,
LOC105058577, LOC105058583, LOC105058594, LOC105058631, LOC105058635, LOC105058653, LOC105058675, LOC105058717, LOC105058762, LOC105058764, LOC105058769, LOC105058830, LOC105058833, LOC105058839, LOC105058843, LOC105058845, LOC105058849, LOC105058859, LOC105058898, LOC105058900, LOC105058920, LOC105058925, LOC105058934, LOC105058943, LOC105058969,
LOC105058970, LOC105058982, LOC105058988, LOC105059022, LOC105059033, LOC105059043, LOC105059045, LOC105059046, LOC105059051, LOC105059052, LOC105059060, LOC105059076, LOC105059084, LOC105059087, LOC105059100, LOC105059113, LOC105059123, LOC105059128, LOC105059129, LOC105059171, LOC105059198, LOC105059200, LOC105059209, LOC105059221, LOC105059223,
LOC105059234, LOC105059267, LOC105059288, LOC105059297, LOC105059313, LOC105059322, LOC105059326, LOC105059343, LOC105059372, LOC105059382, LOC105059402, LOC105059404, LOC105059452, LOC105059472, LOC105059473, LOC105059481, LOC105059484, LOC105059503, LOC105059538, LOC105059603, LOC105059617, LOC105059618, LOC105059619, LOC105059630, LOC105059661,
LOC105059692, LOC105059753, LOC105059768, LOC105059783, LOC105059837, LOC105059840, LOC105059841, LOC105059874, LOC105059881, LOC105059887, LOC105059910, LOC105059976, LOC105059985, LOC105060023, LOC105060052, LOC105060066, LOC105060083, LOC105060111, LOC105060113, LOC105060116, LOC105060125, LOC105060129, LOC105060151, LOC105060154, LOC105060209,
LOC105060268, LOC105060284, LOC105060301, LOC105060302, LOC105060308, LOC105060325, LOC105060334, LOC105060350, LOC105060393, LOC105060431, LOC105060434, LOC105060435, LOC105060450, LOC105060463, LOC105060514, LOC105060526, LOC105060553, LOC105060585, LOC105060598, LOC105060614, LOC105060621, LOC105060669, LOC105060759, LOC105060859, LOC105060867,
LOC105060870, LOC105061055, LOC105061069, LOC105061074, LOC105061083, LOC105061086, LOC105061119, LOC105061133, LOC105061140, LOC105061168, LOC105061186, LOC105061192, LOC105061238, LOC105061239, LOC105061264, LOC105061301, LOC105061401, LOC105061418, LOC105061425, LOC105061429, LOC105061491, LOC105061502, LOC105061503, LOC105061504, LOC105061511,
LOC105061535, LOC105061540, LOC105061547, LOC105061551, LOC105061558, LOC105061566, LOC105061576, LOC105061580, TRNAA-UGC, TRNAE-CUC, TRNAL-AAG, TRNAM-CAU, TRNAP-CGG, TRNAS-UGA, trnR-ACG
